Organism: Rattus norvegicus (translated from human by orthology)
Evidence: text mining, prediction, high-throughput screens or automatic expansion of pathway diagrams; not curated as such by hand

Text-mined or predicted regulation:
1. Transcription factors without a cited paper, each regulates transcription of [this gene product]: A0A8I5ZMQ8, A6IHU9, Egr1, Ets1, Gata2, Hnf4a, Prdm14, Runx1, Tal1, Tfap2c, Zfp263 [PAZAR, DoRothEA confidence D]; A0A8I6ADX8, A6JX14, A6KCI3, Cdx2, Cebpd, Gata1, Hmbox1, Ikzf1, Jun, Meis2, Myod1, Nfya, Nfyb, Nrif1, Pknox1, Q6MG87, Sox6, Tcf7, Tp63, Znf750 [ReMap, DoRothEA confidence D]; A6K7B1 [ENCODE-proximal]; Fos [PAZAR, ReMap, DoRothEA confidence B]; Foxa1 [ENCODE-proximal, PAZAR, DoRothEA confidence D]

Target: Osbpl6
Identifier: D4A0F3